Polypeptide chain elongation in Jiangella alba

Class: Protein biosynthesis. Proteins placed by automatic annotation (unreviewed entries).

Other members. Genes: efp (SAMN04488561_3437, A0A1H5MUM1)
